A KEGG organism pathway
Organism: Aspergillus clavatus (Eukaryotes > Fungi > Ascomycetes > Eurotiomycetes)
Projected from a reference pathway through KEGG orthologs, so not all of it need apply to this organism.

Genes:
* ACLA_001540: mitochondrial export translocase Oxa1, putative [K03217]
* ACLA_001260: signal recognition particle protein SRP54 [K03106; EC 3.6.5.4]
* ACLA_012390: protein transport protein Sec61 alpha subunit, putative [K10956]
* ACLA_029760: translocon protein Sec61beta, putative [K09481]
* ACLA_034860: protein translocase, putative [K07342]
* ACLA_071470: translocation protein Sec62, putative [K12275]
* ACLA_020420: protein translocation complex componenet (Npl1), putative [K09540]
* ACLA_090010: ER Hsp70 chaperone BiP, putative [K09490; EC 5.6.1.10]
* ACLA_092830: signal recognition particle 14kD protein, putative [K03104]
* ACLA_049400: signal recognition particle protein, putative [K03108]
* ACLA_030650: signal recognition particle, putative [K03107]
* ACLA_018660: signal recognition particle, putative [K03105]
* ACLA_096760: signal sequence receptor alpha subunit, putative [K13431]
* ACLA_079600: SRP receptor beta subunit (Srp102), putative [K12272]
* ACLA_039240: arsenite translocating ATPase ArsA, putative [K01551; EC 7.3.2.7, 7.3.-.-]
* ACLA_095500: DUF410 domain protein [K23387]
* ACLA_003550: hypothetical protein [K23388]
* ACLA_025670: Hsc70 cochaperone (SGT), putative [K16365]
* ACLA_045650: CHD5 domain protein [K22384]
* ACLA_050190: hypothetical protein [K22386]
* ACLA_080470: DUF788 domain protein [K27164]
* ACLA_003300: phosphate transporter (Pho88), putative [K27165]
* ACLA_009070: microsomal signal peptidase subunit SPC12, putative [K12946; EC 3.4.-.-]
* ACLA_040690: Signal peptidase I [K13280; EC 3.4.21.89]
* ACLA_015890: mitochondrial inner membrane protease subunit 1, putative [K09647; EC 3.4.21.-]
* ACLA_041540: mitochondrial inner membrane protease subunit Imp2, putative [K09648; EC 3.4.21.-]

Name of this pathway: Protein export - Aspergillus clavatus
KEGG pathway act03060
Class: Genetic Information Processing > Folding, sorting and degradation
